Organism: Methanothrix soehngenii GP6, genome GCF_000204415.1 (Euryarchaeota); 9 of 10 orthologous groups of one pathway present.

- PyrB, Asparta (COG0540; Hte carbamoyltransferase, catalytic subunit): MCON_RS11185 (WP_048132390.1, 308 aa)
- AllB, Dihydroorotase (COG0044; EC 3.5.2.3): MCON_RS05145 (WP_013718961.1, 447 aa)
  (S)-dihydroorotate + H2O = N-carbamoyl-L-aspartate + H(+)
- PyrD, Dihydroorotate dehydrogenase (COG0167; EC 1.3.5.2): MCON_RS09925 (WP_013719841.1, 299 aa)
  (S)-dihydroorotate + a quinone = orotate + a quinol
- PyrE, Orotate phosphoribosyltransferase (COG0461; EC 2.4.2.10): MCON_RS08375 (WP_013719567.1, 185 aa)
  orotidine 5'-phosphate + diphosphate = orotate + 5-phospho-alpha-D-ribose 1-diphosphate
- PyrF, Orotidine-5'-phosphate decarboxylase (COG0284; EC 4.1.1.23): MCON_RS10480 (WP_013719944.1, 219 aa)
  orotidine 5'-phosphate + H(+) = UMP + CO2
- Adk, Adenylate kinase (COG0563; EC 2.7.4.3): MCON_RS08425 (WP_013719575.1, 215 aa)
  AMP + ATP = 2 ADP
- PyrH, Uridylate kinase (COG0528; EC 2.7.4.22): MCON_RS08435 (WP_013719577.1, 224 aa)
  UMP + ATP = UDP + ADP
- Ndk, Nucleoside diphosphate kinase (COG0105; EC 2.7.4.6): MCON_RS07325 (WP_083804686.1, 149 aa)
  (1) a ribonucleoside 5'-diphosphate + ATP = a ribonucleoside 5'-triphosphate + ADP. (2) a 2'-deoxyribonucleoside 5'-diphosphate + ATP = a 2'-deoxyribonucleoside 5'-triphosphate + ADP
- PyrG, CTP synthase (UTP-ammonia lyase) (COG0504; EC 6.3.4.2): MCON_RS06590 (WP_013719232.1, 534 aa)
  UTP + L-glutamine + ATP + H2O = CTP + L-glutamate + ADP + phosphate + 2 H(+)
Not found in this genome: PyrC (COG0418)

Pathway or system: Pyrimidine biosynthesis.
